Organism: Medicago truncatula
Source: MapMan bin assignment (PLAZA 5.0)

Genes assigned to this bin (1):
- Medtr3g093800

MapMan bin: RNA biosynthesis > RNA polymerase II-dependent transcription > transcription elongation > TFIIs transcription elongation factor
Identifier: 15.3.5.6
Parent bin: RNA biosynthesis > RNA polymerase II-dependent transcription > transcription elongation
